# Folate transport and metabolism - Urechidicola croceus
KEGG pathway lul04981
Organism: Urechidicola croceus (Prokaryotes > Bacteria > Bacteroidota > Urechidicola)
Genes are placed on KEGG's reference pathway by orthology. The organism may not use every step.
Only part of this genome's gene assignments is listed here.
Class: Organismal Systems > Digestive system

[Genes]
- LPB138_07900: 5-methyltetrahydrofolate--homocysteine methyltransferase [K00548; EC 2.1.1.13]
- glyA (LPB138_03785): glycine hydroxymethyltransferase [K00600; EC 2.1.2.1]
